Clusters of the STRING functional association network
Organism: Streptomyces avermitilis

Lipid catabolic process, and Steroid degradation: FadD16, ltp2, KUN56942.1, paaG_3, EphA2, KUN56953.1, acd_1, KUN56955.1, KUN56958.1, FadE8, KUN56968.1, KUN56969.1, FadE27, FadE18, KUN56972.1, FadD17, KUN54997.1, KUN55447.1, FadD4, KUN55316.1, KUN55317.1, atoB_1, KUN54258.1, KUN54259.1, paaG_4, CotA, CotB, FabK, KUN54265.1, fabG_4, FadE20, FadE26, fabG, UfaA, KUN53501.1, KUN53502.1, KUN53503.1, fadE26, KUN52674.1, FadE28, KUN52676.1, Ltp3
Mixed, incl. Sterol catabolic process, and Acyl-CoA dehydrogenase/oxidase, N-terminal: FadD16, ltp2, KUN56942.1, paaG_3, EphA2, FadE8, KUN56968.1, KUN56969.1, KUN54997.1, KUN55447.1, FadD4, KUN55316.1, KUN55317.1, atoB_1, KUN54258.1, KUN54259.1, paaG_4, CotA, CotB, FabK, KUN54265.1, fabG_4, FadE20, FadE26, fabG, UfaA, KUN53501.1, KUN53502.1, KUN53503.1, fadE26, KUN52674.1, FadE28, KUN52676.1, Ltp3
Mixed, incl. Sterol catabolic process, and Acyl-CoA dehydrogenase/oxidase, N-terminal: FadD16, ltp2, KUN56942.1, paaG_3, EphA2, KUN54997.1, KUN55447.1, FadD4, KUN55316.1, KUN55317.1, atoB_1, KUN54258.1, KUN54259.1, paaG_4, CotA, CotB, FabK, KUN54265.1, fabG_4, FadE20, FadE26, fabG, UfaA, fadE26, KUN52674.1, FadE28, KUN52676.1, Ltp3
Mixed, incl. Sterol catabolic process, and Acyl-CoA dehydrogenase/oxidase, N-terminal: KUN54997.1, FadD4, KUN55316.1, KUN55317.1, atoB_1, KUN54258.1, KUN54259.1, paaG_4, CotA, CotB, FabK, KUN54265.1, fabG_4, FadE20, FadE26, fabG, UfaA, fadE26, KUN52674.1, FadE28, KUN52676.1, Ltp3
Mixed, incl. Sterol catabolic process, and Lipid oxidation: KUN54997.1, FadD4, KUN55316.1, KUN55317.1, atoB_1, KUN54258.1, KUN54259.1, paaG_4, CotA, CotB, FabK, fadE26, KUN52674.1, FadE28, KUN52676.1, Ltp3
Mixed, incl. Coenzyme A transferase, and Nitronate monooxygenase: KUN54258.1, KUN54259.1, paaG_4, CotA, CotB, FabK
Mixed, incl. N-terminal of MaoC-like dehydratase, and MaoC like domain: fadE26, KUN52674.1, FadE28, KUN52676.1, Ltp3
Mixed, incl. Steroid degradation, and DUF35 OB-fold domain, acyl-CoA-associated: FadD16, ltp2, KUN56942.1, paaG_3, EphA2
Mixed, incl. Acyl-CoA dehydrogenase, C-terminal domain, and F420H(2)-dependent quinone reductase: KUN56953.1, acd_1, KUN56955.1, KUN56958.1, FadE27, FadE18, KUN56972.1, FadD17
Mixed, incl. NADPH dehydrogenase YqjM-like, and YjgF/YER057c/UK114 family: KUN50928.1, FadE10, KUN50930.1, KUN49103.1, EchA7
Mixed, incl. Crotonyl-CoA reductase, and Citrate lyase beta subunit-like: CcrA1, FucA1, FadE5, KUN55809.1, CitE2, CcrA2, CitE1
Mixed, incl. Terpene catabolic process, and Biotin carboxylase-like, N-terminal domain: KUN56993.1, KUN56995.1, FadE13, AccA2, AccD2, KUN56999.1, KUN57000.1
Mixed, incl. HipA-like kinase, and Uracil catabolic process: fabG_3, FabG8, KUN53203.1, KUN53204.1, KUN53206.1, KUN53207.1
Mixed, incl. Peroxidase, and Lactate oxidation: katA_2, CatR, KatA2, OxyR, AhpC, ahpD, KUN56609.1, KUN56610.1, katA_2-2, rutB, GlcD1, KUN52513.1, GlcD2, KUN51210.1, KatB, KUN51001.1, KUN49985.1
Catalase activity, and Lactate oxidation: KatA2, katA_2-2, GlcD1, GlcD2, KatB, KUN51001.1
Catalase, clade 3, and Peroxiredoxin activity: katA_2, CatR, OxyR, AhpC, ahpD
Mixed, incl. Phenylacetate catabolic process, and Bacteriocin metabolic process: PaaI, PaaK, KUN52848.1, PaaZ, TsnR1, KUN52989.1, KUN52852.1, PaaA, paaB, PaaC, PaaD, paaE
Phenylacetic acid catabolic protein, and Metallochaperone activity: PaaA, paaB, PaaC, PaaD, paaE
Mixed, incl. Nucleotide diphosphatase activity, and Cupin domain: FadE21, FadE16, KUN53093.1, KUN53240.1, KUN53241.1, KUN53095.1, KUN53097.1
Zinc-binding ribosomal protein, and L28p-like: rpmE, rpmH, rpmG2, rpsT, rpmB1, rpmF1
Mixed, incl. Oxidoreduction-driven active transmembrane transporter activity, and Peptidase M16, N-terminal: KUN57332.1, KUN56393.1, KUN56546.1, KUN56690.1, KUN55791.1, NuoF2, CtaA, ctaB, KUN54186.1, qcrB, qcrA, QcrC, ctaE, KUN54392.1, ctaF, ctaD1_1, ctaC, KUN53693.1, ctaD1_2, nuoA, nuoB1, nuoC, nuoD2, NuoE, nuoF, NuoG1, nuoH_2, nuoI1, NuoJ1, nuoK2, nuoL, NuoM1, nuoN_1, NuoA2, nuoB2, KUN52571.1, nuoH_1, NuoI2, NuoJ2, nuoK1, NuoL2, NuoM2, nuoN_2, KUN52265.1, KUN52266.1, KUN52322.1, KUN51779.1, KUN51580.1, nuoD1, KUN51136.1, KUN50731.1, KUN50555.1, KUN50556.1, KUN50296.1, KUN50005.1, KUN50007.1, KUN49151.1
Oxidoreduction-driven active transmembrane transporter activity, and Ubiquinone: KUN57332.1, KUN56393.1, KUN56546.1, KUN56690.1, KUN55791.1, NuoF2, CtaA, ctaB, KUN54186.1, qcrB, qcrA, QcrC, ctaE, KUN54392.1, ctaF, ctaD1_1, ctaC, KUN53693.1, ctaD1_2, nuoA, nuoB1, nuoC, nuoD2, NuoE, nuoF, NuoG1, nuoH_2, nuoI1, NuoJ1, nuoK2, nuoL, NuoM1, nuoN_1, NuoA2, nuoB2, KUN52571.1, nuoH_1, NuoI2, NuoJ2, nuoK1, NuoL2, NuoM2, nuoN_2, KUN51779.1, KUN51580.1, nuoD1, KUN51136.1, KUN50731.1, KUN50555.1, KUN50556.1, KUN50296.1, KUN49151.1
Oxidoreductase activity, acting on NAD(P)H, quinone or similar compound as acceptor, and NAD(P)H-binding: KUN56546.1, KUN56690.1, NuoF2, KUN54186.1, KUN54392.1, KUN53693.1, nuoA, nuoB1, nuoC, nuoD2, NuoE, nuoF, NuoG1, nuoH_2, nuoI1, NuoJ1, nuoK2, nuoL, NuoM1, nuoN_1, NuoA2, nuoB2, KUN52571.1, nuoH_1, NuoI2, NuoJ2, nuoK1, NuoL2, NuoM2, nuoN_2, KUN51779.1, nuoD1, KUN51136.1, KUN50555.1, KUN50556.1, KUN49151.1
Oxidoreductase activity, acting on NAD(P)H, quinone or similar compound as acceptor: KUN56546.1, NuoF2, KUN54186.1, KUN54392.1, nuoA, nuoB1, nuoC, nuoD2, NuoE, nuoF, NuoG1, nuoH_2, nuoI1, NuoJ1, nuoK2, nuoL, NuoM1, nuoN_1, NuoA2, nuoB2, KUN52571.1, nuoH_1, NuoI2, NuoJ2, nuoK1, NuoL2, NuoM2, nuoN_2, nuoD1, KUN50555.1, KUN50556.1
Oxidoreductase activity, acting on NAD(P)H, quinone or similar compound as acceptor: NuoF2, nuoA, nuoB1, nuoC, nuoD2, NuoE, nuoF, NuoG1, nuoH_2, nuoI1, NuoJ1, nuoK2, nuoL, NuoM1, nuoN_1, NuoA2, nuoB2, KUN52571.1, nuoH_1, NuoI2, NuoJ2, nuoK1, NuoL2, NuoM2, nuoN_2, nuoD1
Quinone, and Thioredoxin-like [2Fe-2S] ferredoxin: nuoA, nuoC, nuoD2, NuoE, nuoF, NuoG1, nuoH_2, NuoJ1, nuoK2, nuoL, NuoM1, nuoN_1
Quinone: nuoA, nuoC, nuoH_2, NuoJ1, nuoK2, NuoM1, nuoN_1
Plasma membrane respirasome, and NADH dehydrogenase: NuoA2, nuoB2, nuoH_1, NuoI2, nuoK1, NuoM2, nuoN_2
Cytochrome-c oxidase activity, and Oxidoreductase activity, acting on diphenols and related substances as donors: KUN57332.1, KUN56393.1, KUN55791.1, ctaB, qcrB, qcrA, QcrC, ctaE, ctaF, ctaD1_1, ctaC, ctaD1_2
Ubiquinol-cytochrome-c reductase activity, and Cytochrome-c oxidase activity: qcrB, qcrA, QcrC, ctaF, ctaD1_2
L28p-like, and Ribosomal protein S18: rpsN-2, rpmB2, rpmG1, rpmE2-2_1, rpsR2
Mixed, incl. Superoxide dismutase activity, and Cationic antimicrobial peptide (CAMP) resistance: PhrB, KUN55342.1, AQJ43_19470, PpiA, sodF1
Mixed, incl. Transcription regulator Rrf2-type, conserved site, and NAD(P)H-binding: KUN55712.1, KUN55208.1, KUN55444.1, KUN50394.1, KUN50395.1
Mixed, incl. Antioxidant, and Acyltransferase family: KUN55039.1, KUN55040.1, KUN55042.1, KUN55044.1, KUN55045.1
2Fe-2S iron-sulfur cluster binding domain, and FAD dependent oxidoreductase: KUN55969.1, KUN55497.1, KUN55498.1, DapA1, Dao
Mixed, incl. NADH-ubiquinone/plastoquinone oxidoreductase chain 4L, and NADH:ubiquinone oxidoreductase: MrpD, MrpC, MrpB, KUN50118.1, MrpF
Mixed, incl. Polysaccharide binding, and Alpha-lytic protease prodomain: KUN53877.1, KUN53970.1, CpbD2, SprD2, KUN50164.1
Mixed, incl. Amidase, and glutaminyl-tRNAGln biosynthesis via transamidation: amiE_2, AmdA1, KUN51899.1, KUN51353.1, KUN51354.1, KUN51355.1, KUN51358.1, gatC, gatA, KUN51361.1, gatB, KUN51363.1, KUN51364.1, KUN51365.1, KUN51495.1, KUN51366.1
Mixed, incl. Amidase, and glutaminyl-tRNAGln biosynthesis via transamidation: amiE_2, AmdA1, KUN51899.1, KUN51353.1, KUN51354.1, KUN51355.1, KUN51358.1, gatC, gatA, KUN51361.1, gatB
Amidase, and glutaminyl-tRNAGln biosynthesis via transamidation: amiE_2, AmdA1, KUN51899.1, gatC, gatA, gatB
